AGORA2 Paeniclostridium sordellii W3025: Pyrimidine synthesis
Organism: Paeniclostridium sordellii W3025
22 reactions and 16 genes.
Reactions are grouped by the subsystem they have in other AGORA2 strains.

reaction | equation | compartment | EC | gene rule | PMID
CBPS: Carbamoyl-Phosphate Synthase (Glutamine-Hydrolysing) | 2 ATP + L-glutamine + H2O + Bicarbonate -> 2 ADP + Carbamoyl phosphate + L-glutamate + 2 H+ + phosphate | cytoplasm | 6.3.5.5 | Paeniclostridium_sordellii_W3025__.RAST.CDS.3164 and Paeniclostridium_sordellii_W3025__.RAST.CDS.3165 | -
ASPCT: aspartate carbamoyltransferase | L-aspartate + Carbamoyl phosphate -> N-Carbamoyl-L-aspartate + H+ + phosphate | cytoplasm | 2.1.3.2 | Paeniclostridium_sordellii_W3025__.RAST.CDS.3042 | -
DHORTS: Dihydroorotase | (S)-dihydroorotate + H2O <-> N-Carbamoyl-L-aspartate + H+ | cytoplasm | 3.5.2.3 | Paeniclostridium_sordellii_W3025__.RAST.CDS.3041 | -
DHORD2: dihydoorotic acid dehydrogenase (quinone8) | (S)-dihydroorotate + Ubiquinone-8 -> Orotate + Ubiquinol-8 | cytoplasm | 1.3.5.2 | Paeniclostridium_sordellii_W3025__.RAST.CDS.3040 and Paeniclostridium_sordellii_W3025__.RAST.CDS.3039 | -
OROTPT: Orotidine-5-phosphate pyrophosphate phosphoribosyltransferase | Orotate + 5-Phospho-alpha-D-ribose 1-diphosphate -> Orotidine 5-phosphate + Diphosphate | cytoplasm | 2.4.2.10 | Paeniclostridium_sordellii_W3025__.RAST.CDS.3038 | -
OMPDC: Orotidine-5-Phosphate Decarboxylase | H+ + Orotidine 5-phosphate -> CO2 + UMP | cytoplasm | 4.1.1.23 | Paeniclostridium_sordellii_W3025__.RAST.CDS.3163 | -
DHORD5: dihydroorotic acid (menaquinone-8) | (S)-dihydroorotate + Menaquinone 8 -> Menaquinol 8 + Orotate | cytoplasm | 1.3.5.2 | Paeniclostridium_sordellii_W3025__.RAST.CDS.3039 and Paeniclostridium_sordellii_W3025__.RAST.CDS.3040 | -
URIK1: Uridine Kinase (ATP:Uridine) | ATP + Uridine -> ADP + H+ + UMP | cytoplasm | 2.7.1.213, 2.7.1.48 | Paeniclostridium_sordellii_W3025__.RAST.CDS.2417 or Paeniclostridium_sordellii_W3025__.RAST.CDS.2845 | -
URIK10: cytidine kinase (dCTP:Cytidine) | Cytidine + dCTP -> CMP + dCDP + H+ | cytoplasm | 2.7.1.48 | Paeniclostridium_sordellii_W3025__.RAST.CDS.2417 | -
URIK11: cytidine kinase (dUTP:Cytidine) | Cytidine + dUTP -> CMP + dUDP + H+ | cytoplasm | 2.7.1.48 | Paeniclostridium_sordellii_W3025__.RAST.CDS.2417 | -
URIK12: cytidine kinase (dATP:Cytidine) | Cytidine + dATP -> CMP + dADP + H+ | cytoplasm | 2.7.1.48 | Paeniclostridium_sordellii_W3025__.RAST.CDS.2417 | -
URIK13: cytidine kinase (dGTP:Cytidine) | Cytidine + dGTP -> CMP + dGDP + H+ | cytoplasm | 2.7.1.48 | Paeniclostridium_sordellii_W3025__.RAST.CDS.2417 | -
URIK14: cytidine kinase (dTTP:Cytidine) | Cytidine + dTTP -> CMP + dTDP + H+ | cytoplasm | 2.7.1.48 | Paeniclostridium_sordellii_W3025__.RAST.CDS.2417 | -
URIK2: uridine kinase (GTP:Uridine) | GTP + Uridine -> GDP + H+ + UMP | cytoplasm | 2.7.1.48 | Paeniclostridium_sordellii_W3025__.RAST.CDS.2417 or Paeniclostridium_sordellii_W3025__.RAST.CDS.2845 | -
URIK3: uridine kinase (ITP:Uridine) | ITP(3-) + Uridine -> H+ + IDP(3-) + UMP | cytoplasm | 2.7.1.48 | Paeniclostridium_sordellii_W3025__.RAST.CDS.2417 or Paeniclostridium_sordellii_W3025__.RAST.CDS.2845 | -
URIK4: uridine kinase (UTP:Uridine) | Uridine + UTP -> H+ + UDP + UMP | cytoplasm | 2.7.1.48 | Paeniclostridium_sordellii_W3025__.RAST.CDS.2417 | -
URIK5: uridine kinase (dCTP:Uridine) | dCTP + Uridine -> dCDP + H+ + UMP | cytoplasm | 2.7.1.48 | Paeniclostridium_sordellii_W3025__.RAST.CDS.2417 | -
URIK6: uridine kinase (dUTP:Uridine) | dUTP + Uridine -> dUDP + H+ + UMP | cytoplasm | 2.7.1.48 | Paeniclostridium_sordellii_W3025__.RAST.CDS.2417 | -
URIK7: uridine kinase (dATP:Uridine) | dATP + Uridine -> dADP + H+ + UMP | cytoplasm | 2.7.1.48 | Paeniclostridium_sordellii_W3025__.RAST.CDS.2417 | -
URIK8: uridine kinase (dGTP:Uridine) | dGTP + Uridine -> dGDP + H+ + UMP | cytoplasm | 2.7.1.48 | Paeniclostridium_sordellii_W3025__.RAST.CDS.2417 | -
URIK9: uridine kinase (dTTP:Uridine) | dTTP + Uridine -> dTDP + H+ + UMP | cytoplasm | 2.7.1.48 | Paeniclostridium_sordellii_W3025__.RAST.CDS.2417 | -
YUMPS: yUMP synthetase | alpha-D-Ribose 5-phosphate + uracil <-> H2O + Pseudouridine 5-phosphate | cytoplasm | 4.2.1.70 | (Paeniclostridium_sordellii_W3025__.RAST.CDS.1715 and (Paeniclostridium_sordellii_W3025__.RAST.CDS.3380 or Paeniclostridium_sordellii_W3025__.RAST.CDS.168)) or (Paeniclostridium_sordellii_W3025__.RAST.CDS.2825 and unknown gene and Paeniclostridium_sordellii_W3025__.RAST.CDS.2495 and Paeniclostridium_sordellii_W3025__.RAST.CDS.438 and unknown genes | -

Genes: Paeniclostridium_sordellii_W3025__.RAST.CDS.3042, Paeniclostridium_sordellii_W3025__.RAST.CDS.3164, Paeniclostridium_sordellii_W3025__.RAST.CDS.3165, Paeniclostridium_sordellii_W3025__.RAST.CDS.3040, Paeniclostridium_sordellii_W3025__.RAST.CDS.3039, Paeniclostridium_sordellii_W3025__.RAST.CDS.3041, Paeniclostridium_sordellii_W3025__.RAST.CDS.3163, Paeniclostridium_sordellii_W3025__.RAST.CDS.3038, Paeniclostridium_sordellii_W3025__.RAST.CDS.2417, Paeniclostridium_sordellii_W3025__.RAST.CDS.2845, Paeniclostridium_sordellii_W3025__.RAST.CDS.1715, Paeniclostridium_sordellii_W3025__.RAST.CDS.3380, Paeniclostridium_sordellii_W3025__.RAST.CDS.168, Paeniclostridium_sordellii_W3025__.RAST.CDS.2825, Paeniclostridium_sordellii_W3025__.RAST.CDS.2495, Paeniclostridium_sordellii_W3025__.RAST.CDS.438